Benzoate degradation - Shewanella acanthi
KEGG pathway sach00362
Organism: Shewanella acanthi (Prokaryotes > Bacteria > other Gammaproteobacteria > Shewanella)
The steps and any description are KEGG's general ones. This genome's genes are matched to them by orthology.
Only part of this genome's gene assignments is listed here.
Class: Metabolism > Xenobiotics biodegradation and metabolism

Reactions
Cyclohexane-1-carboxylate => trans-4-Hydroxycyclohexanecarboxylate. Cyclohexane-1-carboxylate + 2 Reduced ferredoxin + Oxygen + 2 H+ <=> trans-4-Hydroxycyclohexanecarboxylate + 2 Oxidized ferredoxin + H2O (R13327, EC 1.14.15.40). Catalysed by ferredoxin, 2Fe-2S: fdx (K0H61_08140).
3-Oxoadipyl-CoA => Succinyl-CoA + Acetyl-CoA. Succinyl-CoA + Acetyl-CoA <=> CoA + 3-Oxoadipyl-CoA (R00829, EC 2.3.1.16). Catalysed by acetyl-CoA acyltransferase: fadA (K0H61_00065), fadI (K0H61_06290).
2-Carboxy-2,5-dihydro-5-oxofuran-2-acetate <=> 2-Oxo-2,3-dihydrofuran-5-acetate. 2-Carboxy-2,5-dihydro-5-oxofuran-2-acetate <=> 2-Oxo-2,3-dihydrofuran-5-acetate + CO2 (R03470, EC 4.1.1.44). Catalysed by 4-carboxymuconolactone decarboxylase: K0H61_15055.
3-Hydroxypimeloyl-CoA => 3-Oxopimeloyl-CoA. 3-Hydroxypimeloyl-CoA + NAD+ <=> 3-Oxopimeloyl-CoA + NADH + H+ (R05305, EC 1.1.1.35). Catalysed by 3-hydroxyacyl-CoA dehydrogenase / enoyl-CoA hydratase / 3-hydroxybutyryl-CoA epimerase: fadJ (K0H61_06295); 3-hydroxyacyl-CoA dehydrogenase / enoyl-CoA hydratase / 3-hydroxybutyryl-CoA epimerase / enoyl-CoA isomerase: fadB (K0H61_00070).
3-Oxopimeloyl-CoA => Glutaryl-CoA. 3-Oxopimeloyl-CoA + CoA <=> Glutaryl-CoA + Acetyl-CoA (R05586, EC 2.3.1.16). Catalysed by acetyl-CoA acyltransferase: fadA, fadI.
Crotonoyl-CoA => (S)-3-Hydroxybutanoyl-CoA. (S)-3-Hydroxybutanoyl-CoA <=> Crotonoyl-CoA + H2O (R03026, EC 4.2.1.17). Catalysed by 3-hydroxyacyl-CoA dehydrogenase / enoyl-CoA hydratase / 3-hydroxybutyryl-CoA epimerase: fadJ; 3-hydroxyacyl-CoA dehydrogenase / enoyl-CoA hydratase / 3-hydroxybutyryl-CoA epimerase / enoyl-CoA isomerase: fadB.
Acetoacetyl-CoA => Acetyl-CoA. 2 Acetyl-CoA <=> CoA + Acetoacetyl-CoA (R00238, EC 2.3.1.16, 2.3.1.9). Catalysed by acetyl-CoA C-acetyltransferase: K0H61_11640; acetyl-CoA acyltransferase: fadA, fadI.
